DNA replication in Liquorilactobacillus sucicola DSM 21376 = JCM 15457

Class: Genetic information processing. Proteins placed by automatic annotation (unreviewed entries).

Member: ribonucleoside-diphosphate reductase (EC 1.17.4.1). Genes: FD15_GL002258 (A0A023CW79), FD15_GL001116 (A0A023CW86), FD15_GL001117 (A0A0R2E051)
  a 2'-deoxyribonucleoside 5'-diphosphate + [thioredoxin]-disulfide + H2O = a ribonucleoside 5'-diphosphate + [thioredoxin]-dithiol [RHEA:23252]
